A KEGG organism pathway
Organism: Aeromicrobium yanjiei (Prokaryotes > Bacteria > Actinomycetota > Aeromicrobium)
Derived from the reference map by orthology, which does not show that the pathway is active here.

Reactions:
UDP-glucose <=> UDP-glucuronate. UDP-glucose + H2O + 2 NAD+ <=> UDP-glucuronate + 2 NADH + 2 H+ (R00286, EC 1.1.1.22). Catalysed by UDPglucose 6-dehydrogenase: GEV26_00780.
D-Xylulose <=> D-Xylulose 5-phosphate. ATP + D-Xylulose <=> ADP + D-Xylulose 5-phosphate (R01639, EC 2.7.1.17). Catalysed by xylulokinase: xylB (GEV26_07735).
D-Glucose 1-phosphate => UDP-glucose. UTP + D-Glucose 1-phosphate <=> Diphosphate + UDP-glucose (R00289, EC 2.7.7.9). Catalysed by UTP--glucose-1-phosphate uridylyltransferase: GEV26_14065.
L-Xylulose <=> L-Xylulose 1-phosphate. ATP + L-Xylulose <=> ADP + L-Xylulose 1-phosphate (R01902, EC 2.7.1.5). Catalysed by rhamnulokinase: GEV26_13580.
L-Xylulose <=> L-Lyxose (R01906, EC 5.3.1.-). Catalysed by L-rhamnose isomerase / sugar isomerase: rhaI (GEV26_13590).
D-Xylose <=> D-Xylulose (R01432, EC 5.3.1.5). Catalysed by xylose isomerase: GEV26_07730.
Xylitol => D-Xylose. Xylitol + Oxygen <=> D-Xylose + Hydrogen peroxide (R07152, EC 1.1.3.41). Catalysed by alditol oxidase: GEV26_13040.
D-Ribulose 5-phosphate <=> D-Xylulose 5-phosphate (R01529, EC 5.1.3.1). Catalysed by ribulose-phosphate 3-epimerase: rpe (GEV26_10075).
D-Ribitol 5-phosphate <=> D-Ribulose 5-phosphate. D-Ribitol 5-phosphate + NADP+ <=> D-Ribulose 5-phosphate + NADPH + H+ (R01525, EC 1.1.1.405). Catalysed by ribitol-5-phosphate 2-dehydrogenase (NADP+) / D-ribitol-5-phosphate cytidylyltransferase: GEV26_05500.
D-Ribulose <=> D-Ribulose 5-phosphate. ATP + D-Ribulose <=> ADP + D-Ribulose 5-phosphate (R01526, EC 2.7.1.16). Catalysed by L-ribulokinase: araB (GEV26_16365).
L-Arabinose <=> L-Ribulose (R01761, EC 5.3.1.4). Catalysed by L-arabinose isomerase: araA (GEV26_16355).
L-Ribulose <=> L-Ribulose 5-phosphate. ATP + L-Ribulose <=> ADP + L-Ribulose 5-phosphate (R02439, EC 2.7.1.16). Catalysed by L-ribulokinase: araB.
L-Ribulose 5-phosphate <=> D-Xylulose 5-phosphate (R05850, EC 5.1.3.4). Catalysed by L-ribulose-5-phosphate 4-epimerase: GEV26_16360.
D-Ribitol 5-phosphate <=> CDP-ribitol. CTP + D-Ribitol 5-phosphate <=> Diphosphate + CDP-ribitol (R02921, EC 2.7.7.40). Catalysed by ribitol-5-phosphate 2-dehydrogenase (NADP+) / D-ribitol-5-phosphate cytidylyltransferase: GEV26_05500.

This pathway is Pentose and glucuronate interconversions - Aeromicrobium yanjiei.
KEGG pathway aef00040
Class: Metabolism > Carbohydrate metabolism
